Carbohydrate-active enzymes of one genome, by CAZy family (locus or protein name [GenBank protein]).
Glycoside Hydrolases (GH) in 13 proteins; GlycosylTransferases (GT) in 55 proteins; Carbohydrate Esterases (CE) in 4 proteins; Carbohydrate-Binding Modules (CBM) in 5 proteins

GH2 (1): LZF87_05405 (fragment) [UOK43558.1]
GH3 (1): LZF87_10135 [UOK41668.1]
GH20 (1): LZF87_05385 [UOK43554.1]
GH23 (1): LZF87_14315 [UOK42469.1]
GH23+CBM50+CBM50+CBM50 (1): LZF87_03115 [UOK43119.1]
GH25 (1): LZF87_06700 [UOK43806.1]
GH73+CBM50 (1): LZF87_00295 [UOK42593.1]
GH92 (3): LZF87_04220 [UOK43332.1]; LZF87_02805 [UOK43058.1]; LZF87_04215 [UOK43331.1]
GH109 (1): LZF87_06020 [UOK43672.1]
GH166 (1): LZF87_10495 [UOK41738.1]
GH171 (1): LZF87_05670 [UOK43610.1]
GT2 (24): LZF87_03355 [UOK43166.1]; LZF87_06590 [UOK43784.1]; LZF87_05090 [UOK43498.1]; LZF87_02160 [UOK42937.1]; LZF87_06570 [UOK43780.1]; LZF87_04775 [UOK43437.1]; LZF87_06605 [UOK43787.1]; LZF87_06600 [UOK43786.1]; LZF87_07675 [UOK41203.1]; LZF87_06435 [UOK43753.1]; LZF87_12255 [UOK42076.1]; LZF87_07665 [UOK41201.1]; LZF87_07680 [UOK41204.1]; LZF87_14365 [UOK42479.1]; LZF87_06580 [UOK43782.1]; LZF87_06585 (fragment) [UOK43783.1]; LZF87_07330 [UOK41138.1]; LZF87_05835 [UOK43636.1]; LZF87_07905 [UOK41248.1]; LZF87_07660 [UOK41200.1]; LZF87_07920 [UOK41251.1]; LZF87_07650 [UOK41198.1]; LZF87_11010 [UOK41835.1]; LZF87_03385 [UOK43172.1]
GT4 (11): LZF87_06660 [UOK43798.1]; LZF87_06675 [UOK43801.1]; LZF87_10505 (PelF) [UOK41740.1]; LZF87_03365 [UOK43168.1]; LZF87_07635 [UOK41195.1]; LZF87_06440 [UOK43754.1]; LZF87_06665 [UOK43799.1]; LZF87_06650 [UOK43796.1]; LZF87_06480 [UOK43762.1]; LZF87_06445 [UOK43755.1]; LZF87_10145 (BshA) [UOK41670.1]
GT5 (1): LZF87_02520 (fragment) [UOK43004.1]
GT9 (1): LZF87_07685 [UOK41205.1]
GT19 (1): LZF87_05215 (LpxB) [UOK43520.1]
GT28 (1): LZF87_00960 (MurG) [UOK42716.1]
GT30 (1): LZF87_01280 [UOK42774.1]
GT32 (1): LZF87_03345 [UOK43164.1]
GT51 (3): LZF87_04260 (MtgA) [UOK43339.1]; LZF87_02355 [UOK42971.1]; LZF87_03660 [UOK43224.1]
GT119 (2): LZF87_05245 (RodA) [UOK43526.1]; LZF87_00965 [UOK42717.1]
GTnc (9): LZF87_06460 [UOK43758.1]; LZF87_08295 [UOK41322.1]; LZF87_13875 [UOK42391.1]; LZF87_07910 [UOK41249.1]; LZF87_06615 [UOK43789.1]; LZF87_06455 [UOK43757.1]; LZF87_06975 [UOK43857.1]; LZF87_07620 [UOK41192.1]; LZF87_04835 [UOK43449.1]
CE4 (2): LZF87_02190 [UOK42943.1]; LZF87_01725 [UOK42856.1]
CE11 (1): LZF87_10680 [UOK41774.1]
CE14 (1): LZF87_08500 (Bshb1) [UOK41360.1]
CBM50 (1): LZF87_06870 [UOK43836.1]
CBM50+CBM50+CBM50+CBM50 (2): LZF87_00070 [UOK42555.1]; LZF87_13580 [UOK42333.1]

Together, these records describe Flavobacterium enshiense R6S-5-6.